EMBL GEMs Sphingobium phenoxybenzoativorans SC 3: PHAs Metabolism
Organism: Sphingobium phenoxybenzoativorans SC 3
14 reactions and 1 gene.
The model file names no subsystems; reactions are grouped by the subsystem or pathway that their identifiers have in BiGG, VMH, KEGG or MetaCyc, so a group may be only a fragment of its pathway.

- CoA + C10:0-Medium-chain length Polyhydroxyalkanoate. => (R)-Hydroxydecanoyl-CoA + Medium-chain length Polyhydroxyalkanoate growing. in the cytosol. DPHAPC100, no gene assigned.
- (R)-Hydroxydecanoyl-CoA + Medium-chain length Polyhydroxyalkanoate growing. => CoA + C10:0-Medium-chain length Polyhydroxyalkanoate. in the cytosol. PHAPC100, encoded by WP_070154423.1.
- (R)-3-Hydroxydodecanoyl-CoA + Medium-chain length Polyhydroxyalkanoate growing. => CoA + C12:0-Medium-chain length Polyhydroxyalkanoate. in the cytosol. PHAPC120, encoded by WP_070154423.1.
- CoA + C12:0-Medium-chain length Polyhydroxyalkanoate. => (R)-3-Hydroxydodecanoyl-CoA + Medium-chain length Polyhydroxyalkanoate growing. in the cytosol. DPHAPC120, no gene assigned.
- (R)-Hydroxydodecanoyl-5-en-CoA + Medium-chain length Polyhydroxyalkanoate growing. => CoA + C12:1-Medium-chain length Polyhydroxyalkanoate. in the cytosol. PHAPC121, encoded by WP_070154423.1.
- CoA + C12:1-Medium-chain length Polyhydroxyalkanoate. => (R)-Hydroxydodecanoyl-5-en-CoA + Medium-chain length Polyhydroxyalkanoate growing. in the cytosol. DPHAPC121, no gene assigned.
- (R)-3-hydroxytetradecanoyl-coa + Medium-chain length Polyhydroxyalkanoate growing. => CoA + C14:0-Medium-chain length Polyhydroxyalkanoate. in the cytosol. PHAPC140, encoded by WP_070154423.1.
- CoA + C14:0-Medium-chain length Polyhydroxyalkanoate. => (R)-3-hydroxytetradecanoyl-coa + Medium-chain length Polyhydroxyalkanoate growing. in the cytosol. DPHAPC140, no gene assigned.
- (R)-3-hydroxy-cis-myristol-7-eoyl-CoA + Medium-chain length Polyhydroxyalkanoate growing. => CoA + C14:1-Medium-chain length Polyhydroxyalkanoate. in the cytosol. PHAPC141, encoded by WP_070154423.1.
- CoA + C14:1-Medium-chain length Polyhydroxyalkanoate. => (R)-3-hydroxy-cis-myristol-7-eoyl-CoA + Medium-chain length Polyhydroxyalkanoate growing. in the cytosol. DPHAPC141, no gene assigned.
- (R)-Hydroxyhexanoyl-CoA + Medium-chain length Polyhydroxyalkanoate growing. => CoA + C6:0-Medium-chain length Polyhydroxyalkanoate in the cytosol. PHAPC60, encoded by WP_070154423.1.
- CoA + C6:0-Medium-chain length Polyhydroxyalkanoate => (R)-Hydroxyhexanoyl-CoA + Medium-chain length Polyhydroxyalkanoate growing. in the cytosol. DPHAPC60, no gene assigned.
- (R)-Hydroxyoctanoyl-CoA + Medium-chain length Polyhydroxyalkanoate growing. => CoA + C8:0-Medium-chain length Polyhydroxyalkanoate. in the cytosol. PHAPC80, encoded by WP_070154423.1.
- CoA + C8:0-Medium-chain length Polyhydroxyalkanoate. => (R)-Hydroxyoctanoyl-CoA + Medium-chain length Polyhydroxyalkanoate growing. in the cytosol. DPHAPC80, no gene assigned.